L-kynurenine degradation in Triplophysa tibetana

Class: Amino-acid degradation. Proteins placed by automatic annotation (unreviewed entries).

Sub-pathway: L-alanine and anthranilate from L-kynurenine
Step 1 of 1: kynureninase (EC 3.7.1.3). Genes: KYNU (E1301_Tti009327, A0A5A9NUN2)
  L-kynurenine + H2O = anthranilate + L-alanine + H(+) [RHEA:16813]
  3-hydroxy-L-kynurenine + H2O = 3-hydroxyanthranilate + L-alanine + H(+) [RHEA:25143]

Sub-pathway: kynurenate from L-kynurenine
Step 1 of 2: kynurenine--oxoglutarate transaminase (EC 2.6.1.7); cysteine-S-conjugate beta-lyase (EC 4.4.1.13); kynurenine--glyoxylate transaminase (EC 2.6.1.63). Genes: E1301_Tti008618 (A0A5A9NWA5)
  L-kynurenine + 2-oxoglutarate = kynurenate + L-glutamate + H2O [RHEA:65560]
  an S-substituted L-cysteine + H2O = a thiol + pyruvate + NH4(+) [RHEA:18121]
  L-kynurenine + glyoxylate = kynurenate + glycine + H2O [RHEA:65896]
  3-hydroxy-L-kynurenine + glyoxylate = xanthurenate + glycine + H2O [RHEA:65900]
